Pathway: Aminoacyl-tRNA biosynthesis - Chlamydia crocodili
KEGG pathway ccrd00970
Organism: Chlamydia crocodili (Prokaryotes > Bacteria > Chlamydiota > Chlamydia)
Genes are placed on KEGG's reference pathway by orthology. The organism may not use every step.
Only part of this genome's gene assignments is listed here.
Class: Genetic Information Processing > Translation

[Reactions]
  L-Tyrosine => L-Tyrosyl-tRNA(Tyr). ATP + L-Tyrosine + tRNA(Tyr) <=> AMP + Diphosphate + L-Tyrosyl-tRNA(Tyr) (R02918, EC 6.1.1.1). Catalysed by tyrosyl-tRNA synthetase: H9Q19_04645.
  L-Alanine => L-Alanyl-tRNA. ATP + L-Alanine + tRNA(Ala) <=> AMP + Diphosphate + L-Alanyl-tRNA (R03038, EC 6.1.1.7). Catalysed by alanyl-tRNA synthetase: alaS (H9Q19_01680).
  L-Arginine => L-Arginyl-tRNA(Arg). ATP + L-Arginine + tRNA(Arg) <=> AMP + Diphosphate + L-Arginyl-tRNA(Arg) (R03646, EC 6.1.1.19). Catalysed by arginyl-tRNA synthetase: argS (H9Q19_03315).
  L-Asparaginyl-tRNA(Asn) => L-Aspartyl-tRNA(Asn). L-Asparaginyl-tRNA(Asn) + L-Glutamate + Orthophosphate + ADP <=> L-Aspartyl-tRNA(Asn) + L-Glutamine + ATP + H2O (R04212, EC 6.3.5.6). Catalysed by aspartyl-tRNA(Asn)/glutamyl-tRNA(Gln) amidotransferase subunit A: gatA (H9Q19_03930); aspartyl-tRNA(Asn)/glutamyl-tRNA(Gln) amidotransferase subunit B: gatB (H9Q19_03935); aspartyl-tRNA(Asn)/glutamyl-tRNA(Gln) amidotransferase subunit C: gatC (H9Q19_03925).
  L-Cysteine => L-Cysteinyl-tRNA(Cys). ATP + L-Cysteine + tRNA(Cys) <=> AMP + Diphosphate + L-Cysteinyl-tRNA(Cys) (R03650, EC 6.1.1.16). Catalysed by cysteinyl-tRNA synthetase: H9Q19_01500.
  Glutaminyl-tRNA => L-Glutamyl-tRNA(Gln). Glutaminyl-tRNA + L-Glutamate + Orthophosphate + ADP <=> L-Glutamyl-tRNA(Gln) + L-Glutamine + ATP + H2O (R03905, EC 6.3.5.7). Catalysed by aspartyl-tRNA(Asn)/glutamyl-tRNA(Gln) amidotransferase subunit A: gatA; aspartyl-tRNA(Asn)/glutamyl-tRNA(Gln) amidotransferase subunit B: gatB; aspartyl-tRNA(Asn)/glutamyl-tRNA(Gln) amidotransferase subunit C: gatC.
  Glycine => Glycyl-tRNA(Gly). ATP + Glycine + tRNA(Gly) <=> AMP + Diphosphate + Glycyl-tRNA(Gly) (R03654, EC 6.1.1.14). Catalysed by glycyl-tRNA synthetase: H9Q19_01425.
  L-Histidine => L-Histidyl-tRNA(His). ATP + L-Histidine + tRNA(His) <=> AMP + Diphosphate + L-Histidyl-tRNA(His) (R03655, EC 6.1.1.21). Catalysed by histidyl-tRNA synthetase: H9Q19_02805.
  L-Isoleucine => L-Isoleucyl-tRNA(Ile). ATP + L-Isoleucine + tRNA(Ile) <=> AMP + Diphosphate + L-Isoleucyl-tRNA(Ile) (R03656, EC 6.1.1.5). Catalysed by isoleucyl-tRNA synthetase: H9Q19_00515.
  L-Leucine => L-Leucyl-tRNA. ATP + L-Leucine + tRNA(Leu) <=> AMP + Diphosphate + L-Leucyl-tRNA (R03657, EC 6.1.1.4). Catalysed by leucyl-tRNA synthetase: H9Q19_00235.
  L-Lysine => L-Lysyl-tRNA. ATP + L-Lysine + tRNA(Lys) <=> AMP + Diphosphate + L-Lysyl-tRNA (R03658, EC 6.1.1.6). Catalysed by lysyl-tRNA synthetase, class II: lysS (H9Q19_01505).
  L-Methionine => L-Methionyl-tRNA. ATP + L-Methionine + tRNA(Met) <=> AMP + Diphosphate + L-Methionyl-tRNA (R03659, EC 6.1.1.10). Catalysed by methionyl-tRNA synthetase: H9Q19_00450.
  L-Methionyl-tRNA + 10-Formyltetrahydrofolate <=> Tetrahydrofolate + N-Formylmethionyl-tRNA (R03940, EC 2.1.2.9). Catalysed by methionyl-tRNA formyltransferase: H9Q19_02880.
  L-Phenylalanine => L-Phenylalanyl-tRNA(Phe). ATP + L-Phenylalanine + tRNA(Phe) <=> AMP + Diphosphate + L-Phenylalanyl-tRNA(Phe) (R03660, EC 6.1.1.20). Catalysed by phenylalanyl-tRNA synthetase alpha chain: pheS (H9Q19_01115); phenylalanyl-tRNA synthetase beta chain: H9Q19_03180.
  L-Proline => L-Prolyl-tRNA(Pro). ATP + L-Proline + tRNA(Pro) <=> AMP + Diphosphate + L-Prolyl-tRNA(Pro) (R03661, EC 6.1.1.15). Catalysed by prolyl-tRNA synthetase: H9Q19_03690.
  L-Serine => L-Seryl-tRNA(Ser). ATP + L-Serine + tRNA(Ser) <=> AMP + Diphosphate + L-Seryl-tRNA(Ser) (R03662, EC 6.1.1.11). Catalysed by seryl-tRNA synthetase: serS (H9Q19_01805).
  L-Threonine => L-Threonyl-tRNA(Thr). ATP + L-Threonine + tRNA(Thr) <=> AMP + Diphosphate + L-Threonyl-tRNA(Thr) (R03663, EC 6.1.1.3). Catalysed by threonyl-tRNA synthetase: thrS (H9Q19_02105).
  L-Tryptophan => L-Tryptophanyl-tRNA(Trp). ATP + L-Tryptophan + tRNA(Trp) <=> AMP + Diphosphate + L-Tryptophanyl-tRNA(Trp) (R03664, EC 6.1.1.2). Catalysed by tryptophanyl-tRNA synthetase: trpS (H9Q19_02125).
  L-Valine => L-Valyl-tRNA(Val). ATP + L-Valine + tRNA(Val) <=> AMP + Diphosphate + L-Valyl-tRNA(Val) (R03665, EC 6.1.1.9). Catalysed by valyl-tRNA synthetase: H9Q19_00595.
  L-Aspartate => L-Aspartyl-tRNA(Asp). tRNA(Asp) + L-Aspartate + ATP <=> L-Aspartyl-tRNA(Asp) + Diphosphate + AMP (R05577, EC 6.1.1.12). Catalysed by aspartyl-tRNA synthetase: aspS (H9Q19_02810).
  L-Glutamate => L-Glutamyl-tRNA(Glu). tRNA(Glu) + L-Glutamate + ATP <=> L-Glutamyl-tRNA(Glu) + Diphosphate + AMP (R05578, EC 6.1.1.17). Catalysed by glutamyl-tRNA synthetase: H9Q19_03365.
  L-Serine => L-Seryl-tRNA(Sec). ATP + L-Serine + tRNA(Sec) <=> AMP + Diphosphate + L-Seryl-tRNA(Sec) (R08218, EC 6.1.1.11). Catalysed by seryl-tRNA synthetase: serS.
